Organism: Candidatus Desulforudis audaxviator MP104C, genome GCF_000018425.1 (Clostridia); 10 of 16 orthologous groups of one pathway present.

- RsmA, 16S rRNA A1518 and A1519 N6-dimethyltransferase RsmA/KsgA/DIM1 (COG0030; EC 2.1.1.182): DAUD_RS00255 (WP_012301208.1, 299 aa)
- RsmB, 16S rRNA C967 or C1407 C5-methylase, RsmB/RsmF family (COG0144; EC 2.1.1.176): DAUD_RS08085 (WP_012302674.1, 452 aa)
- RsmD, 16S rRNA G966 N2-methylase RsmD (COG0742; EC 2.1.1.171): DAUD_RS03200 (WP_012301754.1, 187 aa)
- RsmE, 16S rRNA U1498 N3-methylase RsmE (COG1385; EC 2.1.1.193): DAUD_RS10420 (WP_012303119.1, 249 aa)
- RsmG, 16S rRNA G527 N7-methylase RsmG (COG0357; EC 2.1.1.170): DAUD_RS11315 (WP_012303292.1, 240 aa)
- RmsH, 16S rRNA C1402 N4-methylase RsmH (COG0275; EC 2.1.1.199): DAUD_RS07305 (WP_012302536.1, 324 aa)
- RsmI, 16S rRNA C1402 (ribose-2'-O) methylase RsmI (COG0313; EC 2.1.1.198): DAUD_RS00225 (WP_012301202.1, 282 aa)
- RimM, 16S rRNA maturation factor RimM (COG0806): DAUD_RS03335 (WP_012301781.1, 170 aa)
- RsuA, 16S rRNA U516 or 23S rRNA U2605 pseudouridylate synthase RsuA (COG1187; EC 5.4.99.19): DAUD_RS06035 (WP_012302293.1, 238 aa)
- YbeY, 16S rRNA maturation RNase YbeY (COG0319): DAUD_RS12965 (WP_012303111.1, 301 aa)
Not found in this genome: RsmC (COG2813), IMP4 (COG2136), Nop10 (COG2260), Tsr3 (COG2042), GAR1 (COG3277), RlmE (COG0293)

Pathway or system: 16S rRNA modification.
